Organism: Betta splendens. Proteins placed by automatic annotation (unreviewed entries).

Sub-pathway: L-serine from 3-phospho-D-glycerate
Step 1 of 3: phosphoglycerate dehydrogenase (EC 1.1.1.95). Genes: phgdh (A0A6P7LGY8)
  (2R)-3-phosphoglycerate + NAD(+) = 3-phosphooxypyruvate + NADH + H(+) [RHEA:12641]
Step 2 of 3: phosphoserine transaminase (EC 2.6.1.52). Genes: psat1 (A0A6P7NNX2)
  O-phospho-L-serine + 2-oxoglutarate = 3-phosphooxypyruvate + L-glutamate [RHEA:14329]
  4-(phosphooxy)-L-threonine + 2-oxoglutarate = (R)-3-hydroxy-2-oxo-4-phosphooxybutanoate + L-glutamate [RHEA:16573]
Step 3 of 3: phosphoserine phosphatase (EC 3.1.3.3). Genes: psph (A0A6P7PF15)
  O-phospho-L-serine + H2O = L-serine + phosphate [RHEA:21208]
  O-phospho-D-serine + H2O = D-serine + phosphate [RHEA:24873]

Pathway: L-serine biosynthesis (amino-acid biosynthesis) in Betta splendens.
